Organism: Franconibacter pulveris. Proteins placed by automatic annotation (unreviewed entries).

Sub-pathway: phenylpyruvate from prephenate
Step 1 of 1: prephenate dehydratase (EC 4.2.1.51); chorismate mutase (EC 5.4.99.5). Genes: pheA (ACH50_07095, A0A0J8YD07)
  prephenate + H(+) = 3-phenylpyruvate + CO2 + H2O [RHEA:21648]
  chorismate = prephenate [RHEA:13897]

Pathway: L-phenylalanine biosynthesis (amino-acid biosynthesis) in Franconibacter pulveris.
